A KEGG organism pathway
Organism: Salinicoccus sp. HZC-1 (Prokaryotes > Bacteria > Bacilli > Salinicoccus)
Derived from the reference map by orthology, which does not show that the pathway is active here.
Only part of this genome's gene assignments is listed here.

## Reactions
(S)-2-Hydroxyglutarate => 2-Oxoglutarate. (S)-2-Hydroxyglutarate + Quinone <=> 2-Oxoglutarate + Hydroquinone (R12217, EC 1.1.5.13). Catalysed by (S)-2-hydroxyglutarate dehydrogenase: lhgO (ACKRAT_14380).
[Dihydrolipoyllysine-residue succinyltransferase] S-glutaryldihydrolipoyllysine => Glutaryl-CoA. Glutaryl-CoA + Enzyme N6-(dihydrolipoyl)lysine <=> CoA + [Dihydrolipoyllysine-residue succinyltransferase] S-glutaryldihydrolipoyllysine (R02571, EC 2.3.1.61). Catalysed by 2-oxoglutarate dehydrogenase E2 component (dihydrolipoamide succinyltransferase): odhB (ACKRAT_07370).
Enzyme N6-(dihydrolipoyl)lysine => Enzyme N6-(lipoyl)lysine. Enzyme N6-(dihydrolipoyl)lysine + NAD+ <=> Enzyme N6-(lipoyl)lysine + NADH + H+ (R07618, EC 1.8.1.4). Catalysed by dihydrolipoyl dehydrogenase: lpdA (ACKRAT_04740), lpdA (ACKRAT_06880).
D-Lysine <=> 6-Amino-2-oxohexanoate. D-Lysine + 2-Oxo acid <=> 6-Amino-2-oxohexanoate + D-Amino acid (R02851, EC 2.6.1.21). Catalysed by D-alanine transaminase: dat (ACKRAT_08390).

This pathway is Lysine degradation - Salinicoccus sp. HZC-1.
KEGG pathway sahz00310
Class: Metabolism > Amino acid metabolism
